Pentose phosphate pathway in Methylovulum psychrotolerans HV10 M2
Subsystem of EMBL GEMs Methylovulum psychrotolerans HV10 M2, a genome-scale metabolic model of Methylovulum psychrotolerans HV10 M2. It holds 13 reactions and 12 genes.
The model file names no subsystems; reactions are grouped by the subsystem or pathway that their identifiers have in BiGG, VMH, KEGG or MetaCyc, so a group may be only a fragment of its pathway.

1. Sedoheptulose 1,7-bisphosphate D-glyceraldehyde-3-phosphate-lyase, EC 4.1.2.13
   Sedoheptulose 1,7-bisphosphate <-> Dihydroxyacetone phosphate + D-Erythrose 4-phosphate  (cytosol)
   Genes: WP_088617529.1

2. Transaldolase, EC 2.2.1.2
   Glyceraldehyde 3-phosphate + Sedoheptulose 7-phosphate <-> D-Erythrose 4-phosphate + D-Fructose 6-phosphate  (cytosol)
   Genes: WP_088617530.1

3. Transketolase, EC 2.2.1.1
   D-Erythrose 4-phosphate + D-Xylulose 5-phosphate <-> D-Fructose 6-phosphate + Glyceraldehyde 3-phosphate  (cytosol)
   Genes: WP_088617533.1 or WP_088618150.1

4. Transketolase, EC 2.2.1.1
   Alpha-D-Ribose 5-phosphate + D-Xylulose 5-phosphate <-> Glyceraldehyde 3-phosphate + Sedoheptulose 7-phosphate  (cytosol)
   Genes: WP_088617533.1 or WP_088618150.1

5. Glucose 6-phosphate dehydrogenase, EC 1.1.1.49
   D-Glucose 6-phosphate + NADP+ <-> 6-phospho-D-glucono-1,5-lactone + H+ + NADPH  (cytosol)
   Genes: WP_088617489.1 or WP_088619663.1

6. 6-phosphogluconolactonase, EC 3.1.1.31
   6-phospho-D-glucono-1,5-lactone + H2O -> 6-Phospho-D-gluconate + H+  (cytosol)
   Genes: WP_088617488.1

7. 6-phosphogluconate dehydratase, EC 4.2.1.12
   6-Phospho-D-gluconate -> 2-Dehydro-3-deoxy-D-gluconate 6-phosphate + H2O  (cytosol)
   Genes: WP_088619664.1

8. 2-dehydro-3-deoxy-phosphogluconate aldolase, EC 4.1.2.55
   2-Dehydro-3-deoxy-D-gluconate 6-phosphate -> Glyceraldehyde 3-phosphate + Pyruvate  (cytosol)
   Genes: WP_088619665.1

9. Phosphogluconate dehydrogenase, EC 1.1.1.44
   6-Phospho-D-gluconate + NADP+ -> CO2 + NADPH + D-Ribulose 5-phosphate  (cytosol)
   Genes: WP_088617490.1

10. Ribulose 5-phosphate 3-epimerase, EC 5.1.3.1
   D-Ribulose 5-phosphate <-> D-Xylulose 5-phosphate  (cytosol)
   Genes: WP_088617594.1

11. Ribose-5-phosphate isomerase, EC 5.3.1.6
   Alpha-D-Ribose 5-phosphate <-> D-Ribulose 5-phosphate  (cytosol)
   Genes: WP_088618079.1

12. Glucose 6 phosphate isomerase, EC 5.3.1.9
   D-Glucose 6-phosphate <-> Beta D glucose 6 phosphate  (cytosol)

13. Beta-D-Glucose-6-phosphate NADP+ 1-oxoreductase, EC 1.1.1.49
   NADP+ + Beta D glucose 6 phosphate -> 6-phospho-D-glucono-1,5-lactone + H+ + NADPH  (cytosol)
   Genes: WP_088617489.1

Genes: WP_088619665.1, WP_088619664.1, WP_088617529.1, WP_088617489.1, WP_088619663.1, WP_088617490.1, WP_088617488.1, WP_088617594.1, WP_088618079.1, WP_088617530.1, WP_088617533.1, WP_088618150.1